Organism: Caballeronia glebae. Proteins placed by automatic annotation (unreviewed entries).

Sub-pathway: CDP-diacylglycerol from sn-glycerol 3-phosphate
Step 3 of 3: phosphatidate cytidylyltransferase (EC 2.7.7.41). Genes: AWB82_04617 (A0A158BVD3)
  a 1,2-diacyl-sn-glycero-3-phosphate + CTP + H(+) = a CDP-1,2-diacyl-sn-glycerol + diphosphate [RHEA:16229]

Pathway: CDP-diacylglycerol biosynthesis (phospholipid metabolism) in Caballeronia glebae.
